Organism: Mycobacterium lehmannii. Proteins placed by automatic annotation (unreviewed entries).

Sub-pathway: alpha-ribazole from 5,6-dimethylbenzimidazole
Step 1 of 2: nicotinate-nucleotide--dimethylbenzimidazole phosphoribosyltransferase (EC 2.4.2.21). Genes: cobT (AU192_12465, A0A101AF32)
  5,6-dimethylbenzimidazole + nicotinate beta-D-ribonucleotide = alpha-ribazole 5'-phosphate + nicotinate + H(+) [RHEA:11196]

Pathway: alpha-ribazole biosynthesis (nucleoside biosynthesis) in Mycobacterium lehmannii.
